Glycerophospholipid metabolism in Brasilonema sennae CENA114

Class: Membrane lipid metabolism. Proteins placed by automatic annotation (unreviewed entries).

Member: glycerol-3-phosphate dehydrogenase [NAD(P)(+)] (EC 1.1.1.94); glycerol-3-phosphate dehydrogenase (NAD(+)) (EC 1.1.1.8). Genes: gpsA (DP114_26280, A0A856MJT5)
  sn-glycerol 3-phosphate + NAD(+) = dihydroxyacetone phosphate + NADH + H(+) [RHEA:11092]
  sn-glycerol 3-phosphate + NADP(+) = dihydroxyacetone phosphate + NADPH + H(+) [RHEA:11096]
